One subsystem of EMBL GEMs Tamlana agarivorans JW 26, a genome-scale metabolic model of Tamlana agarivorans JW 26: 9 reactions and 10 genes.
The model file names no subsystems; reactions are grouped by the subsystem or pathway that their identifiers have in BiGG, VMH, KEGG or MetaCyc, so a group may be only a fragment of its pathway.

reaction | equation | compartment | EC | gene rule | PMID
D-serine dehydrogenase | NADP+ + D-Serine <-> 2-Aminomalonate semialdehyde + H+ + NADPH | cytosol | - | WP_067146931.1 | -
L-serine dehydrogenase | NADP+ + L-Serine <-> 2-Aminomalonate semialdehyde + H+ + NADPH | cytosol | 1.1.1.276 | WP_067146931.1 | -
Glycine hydroxymethyltransferase, reversible | L-Serine + 5,6,7,8-Tetrahydrofolate <-> Glycine + H2O + 5,10-Methylenetetrahydrofolate | cytosol | 2.1.2.1 | WP_067150961.1 | -
Glycine C-acetyltransferase | Acetyl-CoA + Glycine <-> L-2-Amino-3-oxobutanoate + CoA | cytosol | 2.3.1.37 | WP_067145193.1 or WP_067145256.1 or WP_067148268.1 | -
Glycerate kinase | ATP + (R)-Glycerate -> D-Glycerate 2-phosphate + ADP + H+ | cytosol | 2.7.1.31 | WP_067144843.1 | -
Phosphoglycerate dehydrogenase | 3-Phospho-D-glycerate + NAD+ -> 3-Phosphohydroxypyruvate + H+ + NADH | cytosol | 1.1.1.95 | WP_067144993.1 or WP_067150707.1 | -
Phosphoserine transaminase | 3-Phosphohydroxypyruvate + L-Glutamate -> 2-Oxoglutarate + O-Phospho-L-serine | cytosol | 2.6.1.52 | WP_067150710.1 | -
D-serine deaminase | D-Serine -> Ammonium + Pyruvate | cytosol | 4.3.1.18 | WP_067146294.1 | -
L-serine deaminase | L-Serine -> Ammonium + Pyruvate | cytosol | 4.3.1.19 | WP_067146294.1 | -

Subsystem: Glycine and Serine Metabolism